Pyruvate oxidation in Dermatobacter hominis Kera-3

Genome GCF_020715685.1 (Actinomycetota); 7 of 10 orthologous groups present.

- AcoB, Pyruvate/2-oxoglutarate/acetoin dehydrogenase complex, dehydrogenase (E1) component, beta subunit (COG0022; EC 1.2.4.1): LH044_RS03980 (WP_227758508.1, 659 aa)
- AceF, Pyruvate/2-oxoglutarate dehydrogenase complex, dihydrolipoamide acyltransferase (E2) component (COG0508; EC 2.3.1.12): LH044_RS05150 (WP_227758726.1, 1267 aa), LH044_RS19695 (WP_227757346.1, 494 aa)
- PorA, Pyruvate:ferredoxin oxidoreductase or related 2-oxoacid:ferredoxin oxidoreductase, alpha subunit (COG0674; EC 1.2.7.1): LH044_RS15820 (WP_227756553.1, 627 aa)
- PorB, Pyruvate:ferredoxin oxidoreductase or related 2-oxoacid:ferredoxin oxidoreductase, beta subunit (COG1013; EC 1.2.7.1): LH044_RS15825 (WP_227756554.1, 371 aa)
- PorG, Pyruvate:ferredoxin oxidoreductase or related 2-oxoacid:ferredoxin oxidoreductase, gamma subunit (COG1014; EC 1.2.7.1): LH044_RS15820 (WP_227756553.1, 627 aa)
- AcoA, TPP-dependent pyruvate or acetoin dehydrogenase subunit alpha (COG1071; EC 1.2.4.1): LH044_RS03980 (WP_227758508.1, 659 aa)
- AceE, Pyruvate dehydrogenase complex, dehydrogenase (E1) component (COG2609; EC 1.2.4.1): LH044_RS19565 (WP_227760132.1, 910 aa)
Not found in this genome: PorD (COG1144), PflD (COG1882), PDC1 (COG3961)
